MapMan bin: Photosynthesis > photophosphorylation > photosystem II > photosynthetic acclimation > non-photochemical quenching (NPQ) > qE/qZ-type quenching
Species: Solanum lycopersicum
Database: MapMan bin assignment (MapMan store resource 539)
Identifier: 1.1.1.5.3.1
Parent bin: Photosynthesis > photophosphorylation > photosystem II > photosynthetic acclimation > non-photochemical quenching (NPQ)
Child terms with annotated genes: Photosynthesis > photophosphorylation > photosystem II > photosynthetic acclimation > non-photochemical quenching (NPQ) > qE/qZ-type quenching > pH-sensor protein (PsbS) (1); Photosynthesis > photophosphorylation > photosystem II > photosynthetic acclimation > non-photochemical quenching (NPQ) > qE/qZ-type quenching > xanthophyll cycle (2); Photosynthesis > photophosphorylation > photosystem II > photosynthetic acclimation > non-photochemical quenching (NPQ) > qE/qZ-type quenching > regulatory protein (FLAP1) (1); Photosynthesis > photophosphorylation > photosystem II > photosynthetic acclimation > non-photochemical quenching (NPQ) > qE/qZ-type quenching > regulatory protein (DLDG1) (1); Photosynthesis > photophosphorylation > photosystem II > photosynthetic acclimation > non-photochemical quenching (NPQ) > qE/qZ-type quenching > regulatory protein (YCF10) (3); Photosynthesis > photophosphorylation > photosystem II > photosynthetic acclimation > non-photochemical quenching (NPQ) > qE/qZ-type quenching > regulatory protein (NPQ7) (1)

Photosynthesis > photophosphorylation > photosystem II > photosynthetic acclimation > non-photochemical quenching (NPQ) > qE/qZ-type quenching > pH-sensor protein (PsbS) (1):
psbS

Photosynthesis > photophosphorylation > photosystem II > photosynthetic acclimation > non-photochemical quenching (NPQ) > qE/qZ-type quenching > xanthophyll cycle (2):
- VDE (violaxanthin de-epoxidase)
- ZEP (zeaxanthin epoxidase, chloroplastic)

Photosynthesis > photophosphorylation > photosystem II > photosynthetic acclimation > non-photochemical quenching (NPQ) > qE/qZ-type quenching > regulatory protein (FLAP1) (1):
Solyc01g097860

Photosynthesis > photophosphorylation > photosystem II > photosynthetic acclimation > non-photochemical quenching (NPQ) > qE/qZ-type quenching > regulatory protein (DLDG1) (1):
Solyc07g042820

Photosynthesis > photophosphorylation > photosystem II > photosynthetic acclimation > non-photochemical quenching (NPQ) > qE/qZ-type quenching > regulatory protein (YCF10) (3):
cemA, Solyc00g500020, Solyc00g500067

Photosynthesis > photophosphorylation > photosystem II > photosynthetic acclimation > non-photochemical quenching (NPQ) > qE/qZ-type quenching > regulatory protein (NPQ7) (1):
LOC101265901
